Organism: Physcomitrium patens
Source: MapMan bin assignment (PLAZA 5.0)

Genes assigned to this bin (2):
- LOC112277561 (putative choline kinase 2)
- LOC112293043 (putative choline kinase 2)

MapMan bin: Lipid metabolism > glycerolipid biosynthesis > phosphatidylcholine > choline homeostasis > choline kinase
Identifier: 5.2.5.5.2
Parent bin: Lipid metabolism > glycerolipid biosynthesis > phosphatidylcholine > choline homeostasis
